Amino acid metabolism > biosynthesis > glutamate family > histidine > ATP phosphoribosyl transferase
Triticum dicoccoides, MapMan bin assignment (PLAZA 5.0)

Identifier: 4.1.1.2.2
Parent bin: Amino acid metabolism > biosynthesis > glutamate family > histidine

Genes assigned to this bin (2):
- TRIDC4BG055400
- TRIDC5AG071440
